Organism: Lasiodiplodia theobromae. Proteins placed by automatic annotation (unreviewed entries).

Member: succinate-semialdehyde dehydrogenase (NAD(+)) (EC 1.2.1.24); succinate-semialdehyde dehydrogenase [NAD(P)(+)] (EC 1.2.1.16); succinate-semialdehyde dehydrogenase (NADP(+)) (EC 1.2.1.79). Genes: DBV05_g10273 (A0A5N5D0B7), davD_2 (DBV05_g155, A0A5N5DWG7)
  succinate semialdehyde + NAD(+) + H2O = succinate + NADH + 2 H(+) [RHEA:13217]
  succinate semialdehyde + NADP(+) + H2O = succinate + NADPH + 2 H(+) [RHEA:13213]

Pathway: 4-aminobutanoate degradation (amino-acid degradation) in Lasiodiplodia theobromae.
